One subsystem of EMBL GEMs Turneriella parva DSM 21527, a genome-scale metabolic model of Turneriella parva DSM 21527: 13 reactions and 18 genes.
The model file names no subsystems; reactions are grouped by the subsystem or pathway that their identifiers have in BiGG, VMH, KEGG or MetaCyc, so a group may be only a fragment of its pathway.

1. Alanyl aminopeptidase (cys-gly), EC 3.4.13.18
   Cys-Gly + H2O → L-Cysteine + Glycine  (cytosol)
   Genes: WP_014801316.1 or WP_014803460.1

2. Cysteine synthase  Thiosulfate, EC 2.5.1.47, 2.5.1.49, 4.2.99.8
   O-Acetyl-L-serine + Reduced thioredoxin + Thiosulfate ⇌ Acetate + L-Cysteine + H+ + Sulfite + Oxidized thioredoxin  (cytosol)
   Genes: WP_014803864.1

3. Cysteine Desulfhydrase, EC 4.4.1.8
   L-Cysteine + H2O → Hydrogen sulfide + Ammonium + Pyruvate  (cytosol)
   Genes: WP_014801408.1 or WP_014803752.1

4. Cysteine synthase, EC 2.5.1.65
   O-Acetyl-L-serine + Hydrogen sulfide → Acetate + L-Cysteine + H+  (cytosol)
   Genes: WP_014803864.1 or WP_014805157.1

5. Cysteine desulfurase
   L-Cysteine → L-Alanine + Sulfur  (cytosol)
   Genes: WP_014803460.1

6. Cysteine synthase, EC 2.5.1.47, 2.5.1.65
   O-Acetyl-L-serine + Hydrogen sulfide → Acetate + L-Cysteine  (cytosol)
   Genes: WP_014803864.1

7. Sulfate adenyltransferase, EC 2.7.7.4
   ATP + GTP + H2O + Sulfate → Adenosine 5'-phosphosulfate + GDP + Phosphate + Diphosphate  (cytosol)
   Genes: WP_014803692.1 or (WP_014804916.1 and WP_014804917.1)

8. Adenylyl-sulfate kinase, EC 2.7.1.25
   Adenosine 5'-phosphosulfate + ATP → ADP + H+ + 3'-Phosphoadenylyl sulfate  (cytosol)
   Genes: WP_014805285.1 or (WP_014804916.1 and WP_014804917.1)

9. Phosphoadenylyl-sulfate reductase (thioredoxin), EC 1.8.4.8
   3'-Phosphoadenylyl sulfate + Reduced thioredoxin → 2 H+ + Adenosine 3',5'-bisphosphate + Sulfite + Oxidized thioredoxin  (cytosol)
   Genes: WP_014805019.1 or WP_083847880.1

10. 3',5'-bisphosphate nucleotidase, EC 3.1.3.7
   H2O + Adenosine 3',5'-bisphosphate → AMP + Phosphate  (cytosol)
   Genes: WP_014801554.1 or WP_014804072.1

11. Phosphoadenylyl-sulfate reductase (glutaredoxin), EC 1.8.4.8
   Glutaredoxin (reduced) + 3'-Phosphoadenylyl sulfate → Glutaredoxin (oxidized) + 2 H+ + Adenosine 3',5'-bisphosphate + Sulfite  (cytosol)
   Genes: WP_014803559.1 or WP_014804908.1

12. Serine O-acetyltransferase, EC 2.3.1.30
   Acetyl-CoA + L-Serine ⇌ O-Acetyl-L-serine + CoA  (cytosol)
   Genes: WP_014801551.1

13. O-acetyl-L-serine sulfhydrylase, EC 2.5.1.47
   O-Acetyl-L-serine + Thiosulfate → Acetate + S-Sulfo-L-cysteine  (cytosol)
   Genes: WP_014803864.1 or WP_014805136.1

Genes: WP_014805285.1, WP_014804916.1, WP_014804917.1, WP_014803864.1, WP_014801316.1, WP_014803460.1, WP_014801554.1, WP_014804072.1, WP_014801408.1, WP_014803752.1, WP_014805157.1, WP_014805019.1, WP_083847880.1, WP_014803559.1, WP_014804908.1, WP_014803692.1, WP_014801551.1, WP_014805136.1

Subsystem: Cysteine Metabolism